# Ribosome - Streptomyces genisteinicus
KEGG pathway sgj03010
Organism: Streptomyces genisteinicus (Prokaryotes > Bacteria > Actinomycetota > Streptomyces)
Genes are placed on KEGG's reference pathway by orthology. The organism may not use every step.
Class: Genetic Information Processing > Translation

Genes
- rpsA (IAG43_07330): 30S ribosomal protein S1 [K02945]
- rpsB (IAG43_23240): 30S ribosomal protein S2 [K02967]
- rpsC (IAG43_18775): 30S ribosomal protein S3 [K02982]
- rpsD (IAG43_04845): 30S ribosomal protein S4 [K02986]
- rpsE (IAG43_18830): 30S ribosomal protein S5 [K02988]
- rpsF (IAG43_15620): 30S ribosomal protein S6 [K02990]
- rpsG (IAG43_18695): 30S ribosomal protein S7 [K02992]
- rpsH (IAG43_18815): 30S ribosomal protein S8 [K02994]
- rpsI (IAG43_18915): 30S ribosomal protein S9 [K02996]
- rpsJ (IAG43_18740): 30S ribosomal protein S10 [K02946]
- rpsK (IAG43_18875): 30S ribosomal protein S11 [K02948]
- IAG43_18690: 30S ribosomal protein S12 [K02950]
- rpsM (IAG43_18870): 30S ribosomal protein S13 [K02952]
- IAG43_18810: type Z 30S ribosomal protein S14 [K02954]
- rpsN (IAG43_31110): 30S ribosomal protein S14 [K02954]
- rpsO (IAG43_23635): 30S ribosomal protein S15 [K02956]
- rpsP (IAG43_23155): 30S ribosomal protein S16 [K02959]
- rpsQ (IAG43_18790): 30S ribosomal protein S17 [K02961]
- IAG43_15610: 30S ribosomal protein S18 [K02963]
- IAG43_31085: 30S ribosomal protein S18 [K02963]
- rpsS (IAG43_18765): 30S ribosomal protein S19 [K02965]
- rpsT (IAG43_10065): 30S ribosomal protein S20 [K02968]
- rplA (IAG43_18660): 50S ribosomal protein L1 [K02863]
- rplB (IAG43_18760): 50S ribosomal protein L2 [K02886]
- rplC (IAG43_18745): 50S ribosomal protein L3 [K02906]
- rplD (IAG43_18750): 50S ribosomal protein L4 [K02926]
- rplE (IAG43_18805): 50S ribosomal protein L5 [K02931]
- rplF (IAG43_18820): 50S ribosomal protein L6 [K02933]
- rplL (IAG43_18675): 50S ribosomal protein L7/L12 [K02935]
- rplI (IAG43_15605): 50S ribosomal protein L9 [K02939]
- rplJ (IAG43_18670): 50S ribosomal protein L10 [K02864]
- rplK (IAG43_18655): 50S ribosomal protein L11 [K02867]
- rplM (IAG43_18910): 50S ribosomal protein L13 [K02871]
- rplN (IAG43_18795): 50S ribosomal protein L14 [K02874]
- rplO (IAG43_18840): 50S ribosomal protein L15 [K02876]
- rplP (IAG43_18780): 50S ribosomal protein L16 [K02878]
- rplQ (IAG43_18885): 50S ribosomal protein L17 [K02879]
- rplR (IAG43_18825): 50S ribosomal protein L18 [K02881]
- rplS (IAG43_23175): 50S ribosomal protein L19 [K02884]
- rplT (IAG43_05320): 50S ribosomal protein L20 [K02887]
- rplU (IAG43_10280): 50S ribosomal protein L21 [K02888]
- rplV (IAG43_18770): 50S ribosomal protein L22 [K02890]
- rplW (IAG43_18755): 50S ribosomal protein L23 [K02892]
- rplX (IAG43_18800): 50S ribosomal protein L24 [K02895]
- IAG43_12695: 50S ribosomal protein L25/general stress protein Ctc [K02897]
- rpmA (IAG43_10275): 50S ribosomal protein L27 [K02899]
- IAG43_23030: 50S ribosomal protein L28 [K02902]
- rpmB (IAG43_31105): 50S ribosomal protein L28 [K02902]
- IAG43_18785: 50S ribosomal protein L29 [K02904]
- rpmD (IAG43_18835): 50S ribosomal protein L30 [K02907]
- rpmE (IAG43_21855): 50S ribosomal protein L31 [K02909]
- IAG43_31095: type
- rpmF (IAG43_23065): 50S ribosomal protein L32 [K02911]
- rpmF (IAG43_31120): 50S ribosomal protein L32 [K02911]
- rpmG (IAG43_18600): 50S ribosomal protein L33 [K02913]
- rpmG (IAG43_31100): 50S ribosomal protein L33 [K02913]
- rpmH (IAG43_15755): 50S ribosomal protein L34 [K02914]
- rpmI (IAG43_05325): 50S ribosomal protein L35 [K02916]
- rpmJ (IAG43_18865): 50S ribosomal protein L36 [K02919]
